Lysine biosynthesis in Opitutaceae bacterium TAV5
Subsystem of KBase model GCF_000242935.2, a genome-scale metabolic model of Opitutaceae bacterium TAV5. It holds 8 reactions and 6 genes.
The model file names no subsystems; reactions are grouped by the subsystem or pathway that their identifiers have in BiGG, VMH, KEGG or MetaCyc, so a group may be only a fragment of its pathway.

- LL-2,6-Diaminopimelate <=> meso-2,6-Diaminopimelate in the cytosol. LL-2,6-Diaminoheptanedioate 2-epimerase (EC 5.1.1.7), encoded by OPIT5_RS03525.
- ATP + meso-2,6-Diaminopimelate + UDP-N-acetylmuramoyl-L-alanyl-D-glutamate => ADP + Phosphate + H+ + UDP-N-acetylmuramoyl-L-alanyl-D-gamma-glutamyl-meso-2-6-diaminopimelate in the cytosol. UDP-N-acetylmuramoyl-L-alanyl-D-glutamate:(L)-meso-2,6-diaminoheptanedioate gamma-ligase (ADP-forming) (EC 6.3.2.13), encoded by OPIT5_RS02930.
- ATP + Ala-Ala + UDP-N-acetylmuramoyl-L-alanyl-D-gamma-glutamyl-meso-2-6-diaminopimelate => ADP + Phosphate + H+ + UDP-N-acetylmuramoyl-L-alanyl-D-glutamyl-6-carboxy-L-lysyl-D-alanyl- D-alanine in the cytosol. UDP-N-acetylmuramoyl-L-alanyl-D-glutamyl-meso-2,6-diaminoheptanedioate:D-alanyl-D-alanine ligase(ADP-forming) (EC 6.3.2.10, 6.3.2.15), no gene assigned.
- H+ + meso-2,6-Diaminopimelate => CO2 + L-Lysine in the cytosol. meso-2,6-diaminoheptanedioate carboxy-lyase (L-lysine-forming) (EC 4.1.1.20), encoded by OPIT5_RS19215.
- L-2-Amino-6-oxopimelate => H2O + H+ + tetrahydrodipicolinate in the cytosol. rxn03012 (EC 3.5.99.-), no gene assigned.
- 2-Oxoglutarate + LL-2,6-Diaminopimelate <=> H2O + L-Glutamate + H+ + tetrahydrodipicolinate in the cytosol. LL-2,6-diaminoheptanedioate:2-oxoglutarate aminotransferase (EC 2.6.1.83), encoded by OPIT5_RS12250.
- H2O + Acetyl-CoA + 2-Oxoglutarate => CoA + H+ + Homocitrate in the cytosol. acetyl-CoA:2-oxoglutarate C-acetyltransferase (thioester-hydrolysing, carboxymethyl forming) (EC 2.3.3.14, 4.1.3.21), encoded by OPIT5_RS27965 and OPIT5_RS01270.
- NADPH + H+ + Dihydrodipicolinate => NADP + tetrahydrodipicolinate in the cytosol. 2,3,4,5-Tetrahydrodipicolinate:NADP+ oxidoreductase (EC 1.3.1.26), no gene assigned.

Genes: OPIT5_RS03525, OPIT5_RS02930, OPIT5_RS19215, OPIT5_RS12250, OPIT5_RS27965, OPIT5_RS01270